# Klebsiella pneumoniae AR_0112

Carbohydrate-active enzymes of this genome, by CAZy family (locus or protein name [GenBank protein]).
Taxonomy ID: 573
Lineage: cellular organisms; Bacteria; Pseudomonadati; Pseudomonadota; Gammaproteobacteria; Enterobacterales; Enterobacteriaceae; Klebsiella; complex; Klebsiella pneumoniae
Glycoside Hydrolases (GH) in 70 proteins; GlycosylTransferases (GT) in 44 proteins; Polysaccharide Lyases (PL) in 1 proteins; Carbohydrate Esterases (CE) in 5 proteins; Carbohydrate-Binding Modules (CBM) in 13 proteins

GH1
  AM359_23135 [ARX05547.1]
  AM359_10040 [ARX03169.1]
  AM359_24020 [ARX05715.1]
  AM359_16775 [ARX04395.1]
  AM359_20385 [ARX05035.1]
  AM359_21700 [ARX05281.1]
  AM359_24455 [ARX05795.1]
  AM359_23045 [ARX05530.1]
GH2
  AM359_00605 (LacZ) [ARX01451.1]
  AM359_14770 (fragment) [ARX04028.1]
GH3
  AM359_11655 [ARX03455.1]
  AM359_20345 [ARX05027.1]
GH4
  AM359_15240 [ARX04115.1]
  AM359_28565 [ARX06556.1]
  AM359_31255 [ARX07040.1]
  AM359_28955 [ARX06627.1]
  AM359_12400 [ARX03592.1]
  AM359_03735 [ARX07063.1]
  AM359_13170 [ARX03736.1]
GH5+CBM35
  AM359_23140 [ARX05548.1]
GH8
  AM359_27815 [ARX06418.1]
  AM359_27855 [ARX06425.1]
GH13
  AM359_03745 [ARX02008.1]
  AM359_28130 [ARX06474.1]
  AM359_19360 [ARX04850.1]
  AM359_16105 [ARX04269.1]
GH18
  AM359_12160 [ARX03547.1]
GH23
  AM359_18710 (EmtA) [ARX04734.1]
  AM359_04860 [ARX07072.1]
  AM359_30910 [ARX06974.1]
  AM359_13515 [ARX03799.1]
  AM359_21995 [ARX05338.1]
GH23+CBM50+CBM50
  AM359_06175 [ARX02458.1]
GH24
  AM359_22435 [ARX05419.1]
  AM359_07780 [ARX02758.1]
  AM359_10345 [ARX03224.1]
  AM359_13405 [ARX03779.1]
GH31
  AM359_10070 [ARX03173.1]
  AM359_28575 [ARX06558.1]
GH32
  AM359_08145 [ARX02828.1]
  AM359_24080 [ARX07248.1]
GH33
  AM359_14900 [ARX04051.1]
GH36
  AM359_29570 [ARX06740.1]
GH37
  AM359_27745 (TreF) [ARX06404.1]
  AM359_18700 (TreA) [ARX04732.1]
GH42
  AM359_07315 [ARX02671.1]
GH43
  AM359_05560 [ARX02347.1]
GH43+CBM91
  AM359_04130 [ARX02078.1]
  AM359_25250 [ARX05937.1]
GH53
  AM359_07310 [ARX02670.1]
GH77
  AM359_27305 [ARX06319.1]
GH78
  AM359_16390 [ARX04325.1]
GH102
  AM359_23655 [ARX05649.1]
GH103
  AM359_22955 [ARX05512.1]
GH105
  AM359_19195 [ARX04822.1]
GH108
  AM359_12860 [ARX03681.1]
GH186
  AM359_11430 (MdoG) [ARX03414.1]
  AM359_16685 (MdoD) [ARX04377.1]
GHnc
  AM359_02095 [ARX01713.1]
  AM359_00890 [ARX01499.1]
  AM359_02495 [ARX01774.1]
  AM359_01885 [ARX01666.1]
  AM359_28120 [ARX06472.1]
  AM359_25060 [ARX05906.1]
  AM359_11610 [ARX03448.1]
GT2
  AM359_28325 [ARX06513.1]
  AM359_19915 [ARX04948.1]
  AM359_27630 [ARX06381.1]
  AM359_11435 [ARX03415.1]
  AM359_19905 [ARX04946.1]
  AM359_31325 [ARX07053.1]
  AM359_27875 [ARX06429.1]
  AM359_20025 [ARX04968.1]
  AM359_28260 [ARX06500.1]
  AM359_28335 [ARX06515.1]
  AM359_27825 (BcsA) [ARX06419.1]
  AM359_20020 [ARX04967.1]
  AM359_19895 [ARX04944.1]
GT4
  AM359_28320 [ARX06512.1]
  AM359_28315 [ARX06511.1]
  AM359_19910 [ARX04947.1]
GT5
  AM359_27360 [ARX06330.1]
GT9
  AM359_12045 [ARX07140.1]
  AM359_28280 [ARX06504.1]
  AM359_28285 [ARX06505.1]
  AM359_28310 [ARX06510.1]
  AM359_28300 [ARX06508.1]
GT19
  AM359_06020 [ARX02434.1]
GT20
  AM359_19210 [ARX04825.1]
GT26
  AM359_30075 [ARX06830.1]
GT28
  AM359_05455 [ARX02326.1]
GT30
  AM359_28330 [ARX06514.1]
GT35
  AM359_27355 [ARX06329.1]
  AM359_27310 [ARX06320.1]
GT51
  AM359_26315 [ARX06136.1]
  AM359_27205 [ARX06299.1]
  AM359_21825 [ARX05305.1]
  AM359_05860 [ARX02403.1]
GT56
  AM359_30065 [ARX06828.1]
GT73
  AM359_28290 [ARX06506.1]
GT83
  AM359_27615 [ARX06378.1]
GT111+GT8
  AM359_19925 [ARX04950.1]
GT119
  AM359_05450 [ARX02325.1]
  AM359_09055 [ARX03001.1]
GT120
  AM359_30070 [ARX06829.1]
GT121
  AM359_28295 [ARX06507.1]
GT122
  AM359_19960 [ARX04956.1]
GTnc
  AM359_19970 [ARX04957.1]
PL22
  AM359_24115 [ARX05731.1]
CE4
  AM359_15835 [ARX04219.1]
CE4+GH153
  AM359_03005 (PgaB) [ARX07054.1]
CE8
  AM359_09720 [ARX03111.1]
CE9
  AM359_09230 [ARX03028.1]
CE11
  AM359_05485 [ARX02332.1]
CBM34+GH13
  AM359_06855 [ARX02583.1]
CBM41+CBM48+GH13
  AM359_05835 [ARX02398.1]
CBM48+GH13
  AM359_27375 [ARX06333.1]
  AM359_27370 [ARX06332.1]
CBM50
  AM359_24380 [ARX05781.1]
  AM359_23320 (NlpD) [ARX05582.1]
  AM359_19105 [ARX04804.1]
  AM359_15460 [ARX04155.1]